# beta-Alanine metabolism - Minisyncoccus archaeiphilus
KEGG pathway marw00410
Organism: Minisyncoccus archaeiphilus (Prokaryotes > Bacteria > Bacteria incertae sedis > Minisyncoccus)
Derived from the reference map by orthology, which does not show that the pathway is active here.
Only part of this genome's gene assignments is listed here.
Class: Metabolism > Metabolism of other amino acids

## Reactions
* 3-Aminopropanal => beta-Alanine. 3-Aminopropanal + NAD+ + H2O <=> beta-Alanine + NADH + H+ (R00904, EC 1.2.1.3). Catalysed by aldehyde dehydrogenase (NAD+): MNSC_06270.
* 4-Aminobutyraldehyde => 4-Aminobutanoate. 4-Aminobutyraldehyde + NAD+ + H2O <=> 4-Aminobutanoate + NADH + H+ (R02549, EC 1.2.1.3). Catalysed by aldehyde dehydrogenase (NAD+): MNSC_06270.
